Organism: Trifolium pratense
Source: PlantRegMap
Method: promoter motif matches that lie in conserved elements or pass the FunTFBS conservation filter

Targets with a functional binding site (FunTFBS) (49):
Tp57577_TGAC_v2_gene23390 Tp57577_TGAC_v2_gene8051 Tp57577_TGAC_v2_gene15572 Tp57577_TGAC_v2_gene1595 Tp57577_TGAC_v2_gene10257 Tp57577_TGAC_v2_gene25259 Tp57577_TGAC_v2_gene11193 Tp57577_TGAC_v2_gene3341 Tp57577_TGAC_v2_gene2759 Tp57577_TGAC_v2_gene4839 Tp57577_TGAC_v2_gene21822 Tp57577_TGAC_v2_gene18098 Tp57577_TGAC_v2_gene16058 Tp57577_TGAC_v2_gene11810 Tp57577_TGAC_v2_gene21574 Tp57577_TGAC_v2_gene35895 Tp57577_TGAC_v2_gene16811 Tp57577_TGAC_v2_gene26280 Tp57577_TGAC_v2_gene31619 Tp57577_TGAC_v2_gene27329 Tp57577_TGAC_v2_gene16216 Tp57577_TGAC_v2_gene22216 Tp57577_TGAC_v2_gene28829 Tp57577_TGAC_v2_gene17125 Tp57577_TGAC_v2_gene12728
Tp57577_TGAC_v2_gene31935 Tp57577_TGAC_v2_gene32224 Tp57577_TGAC_v2_gene26271 Tp57577_TGAC_v2_gene3809 Tp57577_TGAC_v2_gene10587 Tp57577_TGAC_v2_gene6659 Tp57577_TGAC_v2_gene24185 Tp57577_TGAC_v2_gene7769 Tp57577_TGAC_v2_gene32528 Tp57577_TGAC_v2_gene32372 Tp57577_TGAC_v2_gene9102 Tp57577_TGAC_v2_gene39077 Tp57577_TGAC_v2_gene8038 Tp57577_TGAC_v2_gene34929 Tp57577_TGAC_v2_gene33620 Tp57577_TGAC_v2_gene18290 Tp57577_TGAC_v2_gene26125 Tp57577_TGAC_v2_gene11875 Tp57577_TGAC_v2_gene32792 Tp57577_TGAC_v2_gene34904 Tp57577_TGAC_v2_gene24029 Tp57577_TGAC_v2_gene11791 Tp57577_TGAC_v2_gene12155 Tp57577_TGAC_v2_gene17604

Targets with a motif in a conserved element (139):
Tp57577_TGAC_v2_gene4719, Tp57577_TGAC_v2_gene13943, Tp57577_TGAC_v2_gene12326, Tp57577_TGAC_v2_gene36032, Tp57577_TGAC_v2_gene3110, Tp57577_TGAC_v2_gene2980, Tp57577_TGAC_v2_gene15817, Tp57577_TGAC_v2_gene32865, Tp57577_TGAC_v2_gene12974, Tp57577_TGAC_v2_gene1015, Tp57577_TGAC_v2_gene10666, Tp57577_TGAC_v2_gene17565, Tp57577_TGAC_v2_gene6613, Tp57577_TGAC_v2_gene12669, Tp57577_TGAC_v2_gene16580, Tp57577_TGAC_v2_gene10651, Tp57577_TGAC_v2_gene17228, Tp57577_TGAC_v2_gene5044, Tp57577_TGAC_v2_gene10542, Tp57577_TGAC_v2_gene32933, Tp57577_TGAC_v2_gene1764, Tp57577_TGAC_v2_gene36029, Tp57577_TGAC_v2_gene1999, Tp57577_TGAC_v2_gene24855, Tp57577_TGAC_v2_gene21461,
Tp57577_TGAC_v2_gene11888, Tp57577_TGAC_v2_gene4222, Tp57577_TGAC_v2_gene5036, Tp57577_TGAC_v2_gene3624, Tp57577_TGAC_v2_gene1906, Tp57577_TGAC_v2_gene19543, Tp57577_TGAC_v2_gene28239, Tp57577_TGAC_v2_gene35709, Tp57577_TGAC_v2_gene5583, Tp57577_TGAC_v2_gene4948, Tp57577_TGAC_v2_gene33775, Tp57577_TGAC_v2_gene31759, Tp57577_TGAC_v2_gene6610, Tp57577_TGAC_v2_gene23633, Tp57577_TGAC_v2_gene2037, Tp57577_TGAC_v2_gene3757, Tp57577_TGAC_v2_gene5893, Tp57577_TGAC_v2_gene14582, Tp57577_TGAC_v2_gene3078, Tp57577_TGAC_v2_gene31318, Tp57577_TGAC_v2_gene5353, Tp57577_TGAC_v2_gene20402, Tp57577_TGAC_v2_gene12885, Tp57577_TGAC_v2_gene38406, Tp57577_TGAC_v2_gene4846,
Tp57577_TGAC_v2_gene25740, Tp57577_TGAC_v2_gene8999, Tp57577_TGAC_v2_gene11533, Tp57577_TGAC_v2_gene32535, Tp57577_TGAC_v2_gene34006, Tp57577_TGAC_v2_gene38345, Tp57577_TGAC_v2_gene5394, Tp57577_TGAC_v2_gene12980, Tp57577_TGAC_v2_gene39100, Tp57577_TGAC_v2_gene35217, Tp57577_TGAC_v2_gene31291, Tp57577_TGAC_v2_gene14968, Tp57577_TGAC_v2_gene5494, Tp57577_TGAC_v2_gene24217, Tp57577_TGAC_v2_gene18185, Tp57577_TGAC_v2_gene13738, Tp57577_TGAC_v2_gene2208, Tp57577_TGAC_v2_gene37933, Tp57577_TGAC_v2_gene21751, Tp57577_TGAC_v2_gene21009, Tp57577_TGAC_v2_gene23187, Tp57577_TGAC_v2_gene8002, Tp57577_TGAC_v2_gene38204, Tp57577_TGAC_v2_gene4845, Tp57577_TGAC_v2_gene9360,
Tp57577_TGAC_v2_gene15635, Tp57577_TGAC_v2_gene10530, Tp57577_TGAC_v2_gene5541, Tp57577_TGAC_v2_gene14844, Tp57577_TGAC_v2_gene11984, Tp57577_TGAC_v2_gene2429, Tp57577_TGAC_v2_gene32887, Tp57577_TGAC_v2_gene38707, Tp57577_TGAC_v2_gene4081, Tp57577_TGAC_v2_gene21417, Tp57577_TGAC_v2_gene19653, Tp57577_TGAC_v2_gene12653, Tp57577_TGAC_v2_gene38321, Tp57577_TGAC_v2_gene28374, Tp57577_TGAC_v2_gene18382, Tp57577_TGAC_v2_gene33249, Tp57577_TGAC_v2_gene4203, Tp57577_TGAC_v2_gene4711, Tp57577_TGAC_v2_gene9282, Tp57577_TGAC_v2_gene28586, Tp57577_TGAC_v2_gene31459, Tp57577_TGAC_v2_gene12590, Tp57577_TGAC_v2_gene25408, Tp57577_TGAC_v2_gene21728, Tp57577_TGAC_v2_gene5398,
Tp57577_TGAC_v2_gene21849, Tp57577_TGAC_v2_gene1747, Tp57577_TGAC_v2_gene37985, Tp57577_TGAC_v2_gene39056, Tp57577_TGAC_v2_gene3735, Tp57577_TGAC_v2_gene25771, Tp57577_TGAC_v2_gene1967, Tp57577_TGAC_v2_gene10665, Tp57577_TGAC_v2_gene32560, Tp57577_TGAC_v2_gene12690, Tp57577_TGAC_v2_gene15052, Tp57577_TGAC_v2_gene2002, Tp57577_TGAC_v2_gene37047, Tp57577_TGAC_v2_gene14749, Tp57577_TGAC_v2_gene23863, Tp57577_TGAC_v2_gene24340, Tp57577_TGAC_v2_gene31861, Tp57577_TGAC_v2_gene33689, Tp57577_TGAC_v2_gene4190, Tp57577_TGAC_v2_gene26316, Tp57577_TGAC_v2_gene15772, Tp57577_TGAC_v2_gene19176, Tp57577_TGAC_v2_gene20750, Tp57577_TGAC_v2_gene20943, Tp57577_TGAC_v2_gene4757,
Tp57577_TGAC_v2_gene34545, Tp57577_TGAC_v2_gene12521, Tp57577_TGAC_v2_gene21561, Tp57577_TGAC_v2_gene20215, Tp57577_TGAC_v2_gene30549, Tp57577_TGAC_v2_gene3732, Tp57577_TGAC_v2_gene9811, Tp57577_TGAC_v2_gene30578, Tp57577_TGAC_v2_gene16033, Tp57577_TGAC_v2_gene5536, Tp57577_TGAC_v2_gene20134, Tp57577_TGAC_v2_gene18887, Tp57577_TGAC_v2_gene13289, Tp57577_TGAC_v2_gene24874

Regulon: Tp57577_TGAC_v2_gene39187 targets
